A KEGG organism pathway
Organism: Colias croceus (clouded yellow) (Eukaryotes > Animals > Insects > Lepidoptera)
Genes are placed on KEGG's reference pathway by orthology. The organism may not use every step.

## Reaction sequence 1
1. UDP-glucose <=> UDP-glucuronate. UDP-glucose + H2O + 2 NAD+ <=> UDP-glucuronate + 2 NADH + 2 H+ (R00286, EC 1.1.1.22). Catalysed by UDPglucose 6-dehydrogenase: sgl (123702472).
2. UDP-glucuronate <=> beta-D-Glucuronoside. UDP-glucuronate + ROH <=> UDP + beta-D-Glucuronoside (R01383, EC 2.4.1.17). Catalysed by glucuronosyltransferase: 123696031, 123696033, 123696034, UGT44A1 (123697231), UGT42A1 (123697319), UGT47A1 (123699632), Ugt2 (123699678), 123700716.
3. beta-D-Glucuronoside => D-Glucuronate. H2O + beta-D-Glucuronoside <=> D-Glucuronate + Alcohol (R01478, EC 3.2.1.31). Catalysed by beta-glucuronidase: 123696334.
4. D-Glucuronate <=> L-Gulonate. L-Gulonate + NADP+ <=> D-Glucuronate + NADPH + H+ (R01481, EC 1.1.1.2). Catalysed by alcohol dehydrogenase (NADP+): 123699454, 123699540.
5. L-Gulonate <=> 3-Dehydro-L-gulonate. L-Gulonate + NAD+ <=> 3-Dehydro-L-gulonate + NADH + H+ (R02640, EC 1.1.1.45). Catalysed by L-gulonate 3-dehydrogenase: Had1 (123692353).
6. 3-Dehydro-L-gulonate <=> L-Xylulose. 3-Dehydro-L-gulonate <=> L-Xylulose + CO2 (R01905, EC 4.1.1.34). Catalysed by dehydro-L-gulonate decarboxylase: 123691447.
7. L-Xylulose <=> Xylitol. Xylitol + NADP+ <=> L-Xylulose + NADPH + H+ (R01904, EC 1.1.1.10). Catalysed by L-xylulose reductase: 123695431, 123695432.
8. Xylitol <=> D-Xylulose. Xylitol + NAD+ <=> D-Xylulose + NADH + H+ (R01896, EC 1.1.1.14). Catalysed by L-iditol 2-dehydrogenase: 123698509, 123698546.
9. D-Xylulose <=> D-Xylulose 5-phosphate. ATP + D-Xylulose <=> ADP + D-Xylulose 5-phosphate (R01639, EC 2.7.1.17). Catalysed by xylulokinase: 123694923.

## Further reactions
- D-Glucose 1-phosphate => UDP-glucose. UTP + D-Glucose 1-phosphate <=> Diphosphate + UDP-glucose (R00289, EC 2.7.7.9). Catalysed by UTP--glucose-1-phosphate uridylyltransferase: UGP (123700688).
- Xylitol <=> D-Xylose. Xylitol + NADP+ <=> D-Xylose + NADPH + H+ (R01431, EC 1.1.1.21). Catalysed by aldehyde reductase: 123695774, 123702161, 123702437.
- D-Xylose => D-Xylonolactone. D-Xylose + NADP+ <=> D-Xylonolactone + NADPH + H+ (R01430, EC 1.1.1.179). Catalysed by dihydrodiol dehydrogenase / D-xylose 1-dehydrogenase (NADP): 123697221, 123700518, 123701785.
- D-Ribulose 5-phosphate <=> D-Xylulose 5-phosphate (R01529, EC 5.1.3.1). Catalysed by ribulose-phosphate 3-epimerase: Rpe (123693430).
- D-Ribulose <=> D-Ribulose 5-phosphate. ATP + D-Ribulose <=> ADP + D-Ribulose 5-phosphate (R01526, EC 2.7.1.47). Catalysed by D-ribulokinase: 123691352.
- L-Arabitol <=> L-Arabinose. L-Arabitol + NAD+ <=> L-Arabinose + NADH + H+ (R01758, EC 1.1.1.21). Catalysed by aldehyde reductase: 123695774, 123702161, 123702437.
- L-Arabitol <=> L-Arabinose. L-Arabitol + NADP+ <=> L-Arabinose + NADPH + H+ (R01759, EC 1.1.1.21). Catalysed by aldehyde reductase: 123695774, 123702161, 123702437.
- D-Arabitol <=> D-Xylulose. D-Arabitol + NADP+ <=> D-Xylulose + NADPH + H+ (R07143, EC 1.1.1.287). Catalysed by D-arabinitol dehydrogenase (NADP+): 123704361.
- D-Arabitol <=> D-Ribulose. D-Arabitol + NADP+ <=> D-Ribulose + NADPH + H+ (R07144, EC 1.1.1.287). Catalysed by D-arabinitol dehydrogenase (NADP+): 123704361.

This pathway is Pentose and glucuronate interconversions - Colias croceus (clouded yellow).
KEGG pathway ccrc00040
Class: Metabolism > Carbohydrate metabolism

## Modules complete in this genome
- Glucuronate pathway (uronate pathway) (M00014)
